Acetyl-CoA biosynthesis in Lactococcus fujiensis JCM 16395

Class: Metabolic intermediate biosynthesis. Proteins placed by automatic annotation (unreviewed entries).

Sub-pathway: acetyl-CoA from acetate
Step 1 of 2: acetate kinase (EC 2.7.2.1). Genes: ackA (RT41_GL001589, A0A2A5RKL3), ackA (RT41_GL001590, A0A2A5RKR7), ackA (RT41_GL000289, A0A2A5RQ05)
  acetate + ATP = acetyl phosphate + ADP [RHEA:11352]
